One subsystem of EMBL GEMs Gramella portivictoriae DSM 23547, a genome-scale metabolic model of Gramella portivictoriae DSM 23547: 5 reactions and 2 genes.
The model file names no subsystems; reactions are grouped by the subsystem or pathway that their identifiers have in BiGG, VMH, KEGG or MetaCyc, so a group may be only a fragment of its pathway.

1. Glucan hydrolysis by beta-1,4- and beta-1,3 glucosidase
   3 H2O + Beta-1,3/1,4-glucan (Barley, n=4, Glc beta1->3,4 Glc) → 4 D-Glucose  (cytosol)
   Genes: WP_035695385.1

2. Glucan hydrolysis by beta-1,4- and beta-1,3 glucosidase
   5 H2O + Beta-1,3/1,4-glucan (Barley, n=6, Glc beta1->3,4 Glc) → 6 D-Glucose  (cytosol)
   Genes: WP_035695385.1

3. Glucan hydrolysis by beta-1,4- and beta-1,3 glucosidase
   249 H2O + Beta-1,3/1,4-glucan (Barley, n=1500, Glc beta1->3,4 Glc) → 250 Beta-1,3/1,4-glucan (Barley, n=6, Glc beta1->3,4 Glc)  (extracellular space)
   Genes: WP_026913576.1

4. Glucan hydrolysis by beta-1,4- and beta-1,3 glucosidase
   309 H2O + Beta-1,3/1,4-glucan (Barley, n=1500, Glc beta1->3,4 Glc) → 180 Beta-1,3/1,4-glucan (Barley, n=4, Glc beta1->3,4 Glc) + 130 Beta-1,3/1,4-glucan (Barley, n=6, Glc beta1->3,4 Glc)  (extracellular space)
   Genes: WP_026913576.1

5. Glucan hydrolysis by beta-1,4- and beta-1,3 glucosidase
   374 H2O + Beta-1,3/1,4-glucan (Barley, n=1500, Glc beta1->3,4 Glc) → 375 Beta-1,3/1,4-glucan (Barley, n=4, Glc beta1->3,4 Glc)  (extracellular space)
   Genes: WP_026913576.1

Genes: WP_035695385.1, WP_026913576.1

Subsystem: Glucan Metabolism